N-acetylneuraminate degradation in Bifidobacterium psychraerophilum

Class: Amino-sugar metabolism. Proteins placed by automatic annotation (unreviewed entries).

Sub-pathway: D-fructose 6-phosphate from N-acetylneuraminate
Step 5 of 5: glucosamine-6-phosphate deaminase (EC 3.5.99.6). Genes: nagB (BPSY_1909, A0A087CE01)
  alpha-D-glucosamine 6-phosphate + H2O = beta-D-fructose 6-phosphate + NH4(+) [RHEA:12172]
